# Serine Biosynthesis and Metabolism (PW339996)

Organism: Fusobacterium varium ATCC 27725
Category: Metabolic
Propagated by homology from PW000809

## Summary
Serine biosynthesis is a major metabolic pathway in E. coli. Its end product, serine, is not only used in protein synthesis, but also as a precursor for the biosynthesis of glycine, cysteine, tryptophan, and phospholipids. In addition, it directly or indirectly serves as a source of one-carbon units for the biosynthesis of various compounds. The biosynthesis of serine starts with 3-phosphoglyceric acid being metabolized by a NAD driven D-3-phosphoglycerate dehydrogenase / α-ketoglutarate reductase resulting in the release of a NADH, a hydrogen ion and a phosphohydroxypyruvic acid. The latter compound then interacts with an L-glutamic acid through a 3-phosphoserine aminotransferase / phosphohydroxythreonine aminotransferase resulting in oxoglutaric acid and DL-D-phosphoserine. The DL-D-phosphoserine can also be imported into the cytoplasm through a phosphonate ABC transporter. The DL-D-phosphoserine is dephosphorylated by interacting with a water molecule through a phosphoserine phosphatase resulting in the release of a phosphate and an L-serine L-serine is then metabolized by being dehydrated through either a L-serine dehydratase 2 or a L-serine dehydratase 1 resulting in the release of a water molecule, a hydrogen ion and a 2-aminoacrylic acid. The latter compound is an isomer of a 2-iminopropanoate which reacts spontaneously with a water molecule and a hydrogen ion resulting in the release of Ammonium and pyruvic acid. Pyruvic acid then interacts with a coenzyme A through a NAD driven pyruvate dehydrogenase complex resulting in the release of a NADH, a carbon dioxide and an acetyl-CoA.

## Proteins
Pyruvate dehydrogenase

## Genes in the diagram
FVAG_00064, FVAG_02469

## Compounds and other labels in the diagram
2-Aminoacrylic acid; 2-iminopropanoate; 3-Phosphoglyceric acid; 4Fe-4S; Acetyl-CoA; Adenosine diphosphate; Adenosine triphosphate; Ammonium; Carbon dioxide; Coenzyme A; DL-O-Phosphoserine; Hydrogen Ion; L-Glutamic acid; L-Serine; NAD; NADH; Oxoglutaric acid; Phosphate; Phosphohydroxypyruvic acid; Protein; Pyruvic acid; Water

## Reactions among these elements
1. 2-Aminoacrylic acid => 2-iminopropanoate
2. 2-iminopropanoate + Water + Hydrogen Ion => Ammonium + Pyruvic acid
3. NAD + Coenzyme A + Pyruvic acid => Acetyl-CoA + Carbon dioxide + NADH